MapMan bin: Protein biosynthesis > ribosome biogenesis > large ribosomal subunit (LSU) > LSU processome > pre-60S ribosomal subunit nuclear assembly > assembly factor (RPF1)
Species: Oryza sativa Kitaake
Database: MapMan bin assignment (PLAZA 5.0)
Identifier: 17.1.2.2.1.4
Parent bin: Protein biosynthesis > ribosome biogenesis > large ribosomal subunit (LSU) > LSU processome > pre-60S ribosomal subunit nuclear assembly

Genes assigned to this bin (1):
- OsKitaake06g025600
